Gut microbiome atlas model msp_1000: Purine metabolism
Organism: unclassified Barnesiellaceae (metagenomic species pangenome msp_1000)
50 reactions.
The model file names no subsystems; reactions are grouped by the subsystem or pathway that their identifiers have in BiGG, VMH, KEGG or MetaCyc, so a group may be only a fragment of its pathway.

1. ATP phosphohydrolase (protein-secreting) (rxn00062), EC 3.6.1.3, 3.6.1.5, 3.6.1.8, 3.6.1.15, 3.6.3.1, 3.6.3.2, 3.6.3.3, 3.6.3.4, 3.6.3.5, 3.6.3.6, 3.6.3.7, 3.6.3.8, 3.6.3.9, 3.6.3.10, 3.6.3.11, 3.6.3.12, 3.6.3.14, 3.6.3.15, 3.6.3.16, 3.6.3.17, 3.6.3.18, 3.6.3.19, 3.6.3.20, 3.6.3.21, 3.6.3.22, 3.6.3.23, 3.6.3.24, 3.6.3.25, 3.6.3.26, 3.6.3.27, 3.6.3.28, 3.6.3.29, 3.6.3.30, 3.6.3.31, 3.6.3.32, 3.6.3.33, 3.6.3.34, 3.6.3.35, 3.6.3.36, 3.6.3.37, 3.6.3.38, 3.6.3.39, 3.6.3.40, 3.6.3.41, 3.6.3.42, 3.6.3.43, 3.6.3.44, 3.6.3.46, 3.6.3.47, 3.6.3.48, 3.6.3.49, 3.6.3.50, 3.6.3.51, 3.6.3.52, 3.6.3.53, 3.6.4.1, 3.6.4.2, 3.6.4.3, 3.6.4.4, 3.6.4.5, 3.6.4.6, 3.6.4.7, 3.6.4.8, 3.6.4.9, 3.6.4.10, 3.6.4.11, 3.6.1.-
   H2O + ATP -> ADP + Phosphate + H+  (cytosol)

2. ATP pyrophosphate-lyase (cyclizing) (rxn00065), EC 4.6.1.1
   ATP -> PPi + cAMP  (cytosol)

3. ATP:AMP phosphotransferase (rxn00097), EC 2.7.4.3
   ATP + AMP <-> 2 ADP  (cytosol)

4. AMP phosphoribohydrolase (rxn00131), EC 3.2.2.4
   H2O + AMP <-> ribose-5-phosphate + Adenine  (cytosol)

5. AMP:pyrophosphate phosphoribosyltransferase (rxn00139), EC 2.4.2.7, 2.4.2.8
   PRPP + Adenine -> PPi + AMP  (cytosol)

6. Adenosine:orthophosphate ribosyltransferase (rxn01138), EC 2.4.2.1
   Phosphate + H+ + Adenosine <-> Adenine + Ribose 1-phosphate  (cytosol)

7. Deoxyadenosine:orthophosphate ribosyltransferase (rxn01859), EC 2.4.2.1, 2.4.2.4
   Phosphate + H+ + Deoxyadenosine <-> Adenine + deoxyribose-1-phosphate  (cytosol)

8. Deoxyguanosine:orthophosphate ribosyltransferase (rxn01446), EC 2.4.2.1, 2.4.2.4
   Phosphate + H+ + Deoxyguanosine <-> Guanine + deoxyribose-1-phosphate  (cytosol)

9. GMP:pyrophosphate phosphoribosyltransferase (rxn00915), EC 2.4.2.7, 2.4.2.8, 2.4.2.22
   PRPP + Guanine -> PPi + GMP  (cytosol)

10. ATP:(d)GMP phosphotransferase (rxn00239), EC 2.7.4.8
   ATP + GMP <-> ADP + GDP  (cytosol)

11. Xanthosine-5'-phosphate:ammonia ligase (AMP-forming) (rxn00916), EC 6.3.4.1, 6.3.5.2
   ATP + NH3 + XMP <-> PPi + AMP + H+ + GMP  (cytosol)

12. guanosine:orthophosphate ribosyltransferase (rxn01548), EC 2.4.2.1, 2.4.2.15
   Phosphate + H+ + Guanosine <-> Guanine + Ribose 1-phosphate  (cytosol)

13. inosine:orthophosphate ribosyltransferase (rxn01358), EC 2.4.2.1, 2.4.2.15
   Phosphate + H+ + Inosine <-> HYXN + Ribose 1-phosphate  (cytosol)

14. IMP:pyrophosphate phosphoribosyltransferase (rxn00836), EC 2.4.2.8
   PRPP + HYXN -> PPi + IMP  (cytosol)

15. IMP 1,2-hydrolase (decyclizing) (rxn00832), EC 3.5.4.10
   H2O + IMP <-> FAICAR  (cytosol)

16. IMP:NAD+ oxidoreductase (rxn00834), EC 1.1.1.205
   H2O + NAD + IMP <-> NADH + H+ + XMP  (cytosol)

17. Xanthosine-5'-phosphate:L-glutamine amido-ligase (AMP-forming) (rxn00917), EC 6.3.5.2
   H2O + ATP + L-Glutamine + XMP -> PPi + AMP + L-Glutamate + H+ + GMP  (cytosol)

18. IMP:L-aspartate ligase (GDP-forming) (rxn00838), EC 6.3.4.4
   GTP + L-Aspartate + IMP <-> Phosphate + GDP + 2 H+ + Adenylosuccinate  (cytosol)

19. N6-(1,2-Dicarboxyethyl)AMP AMP-lyase (rxn00800), EC 4.3.2.2
   Adenylosuccinate <-> AMP + Fumarate  (cytosol)

20. 1-(5'-Phosphoribosyl)-5-amino-4-(N-succinocarboxamide)-imidazole (rxn03136), EC 4.3.2.2
   SAICAR <-> Fumarate + AICAR  (cytosol)

21. 10-Formyltetrahydrofolate:5'-phosphoribosyl-5-amino-4- (rxn03137), EC 2.1.2.3
   10-Formyltetrahydrofolate + AICAR -> Tetrahydrofolate + FAICAR  (cytosol)

22. Deoxyinosine:orthophosphate ribosyltransferase (rxn01985), EC 2.4.2.1, 2.4.2.4
   Phosphate + H+ + Deoxyinosine <-> HYXN + deoxyribose-1-phosphate  (cytosol)

23. Xanthosine:orthophosphate ribosyltransferase (rxn01649), EC 2.4.2.1
   Phosphate + H+ + Xanthosine <-> XAN + Ribose 1-phosphate  (cytosol)

24. XMP:pyrophosphate phosphoribosyltransferase (rxn01544), EC 2.4.2.22, 2.4.2.8
   PRPP + XAN -> PPi + XMP  (cytosol)

25. Guanosine 5'-triphosphate pyrophosphohydrolase (rxn00301), EC 3.6.1.8, 3.6.1.19
   H2O + GTP -> PPi + GMP  (cytosol)

26. ATP:GTP 3'-pyrophosphotransferase (rxn00303), EC 2.7.6.5
   ATP + GTP -> AMP + Guanosine 5'-triphosphate,3'-diphosphate  (cytosol)

27. Guanosine 3'-diphosphate 5'-triphosphate 5'-phosphohydrolase (rxn02449), EC 3.6.1.11, 3.6.1.40
   H2O + Guanosine 5'-triphosphate,3'-diphosphate -> Phosphate + H+ + Guanosine 3',5'-bis(diphosphate)  (cytosol)

28. GTP:pyruvate O2-phosphotransferase (rxn00304), EC 2.7.1.40
   GDP + Phosphoenolpyruvate -> Pyruvate + GTP  (cytosol)

29. GTP pyrophosphate-lyase (cyclizing) (rxn00307), EC 4.6.1.1, 4.6.1.2
   GTP -> PPi + cGMP  (cytosol)

30. Inosine 5'-triphosphate pyrophosphohydrolase (rxn00514), EC 3.6.1.8, 3.6.1.19
   H2O + ITP -> PPi + IMP  (cytosol)

31. ADPribose ribophosphohydrolase (rxn00775), EC 3.6.1.13
   H2O + ADPribose -> AMP + ribose-5-phosphate  (cytosol)

32. 5-Phosphoribosylamine:pyrophosphate phosphoribosyltransferase (rxn00790), EC 2.4.2.14
   H2O + L-Glutamine + PRPP -> PPi + L-Glutamate + 5-Phosphoribosylamine  (cytosol)

33. 5-Phospho-D-ribosylamine:glycine ligase (ADP-forming) (rxn02895), EC 6.3.4.13
   ATP + Glycine + 5-Phosphoribosylamine -> ADP + Phosphate + H+ + GAR  (cytosol)

34. 10-Formyltetrahydrofolate:5'-phosphoribosylglycinamide (rxn03004), EC 2.1.2.2
   10-Formyltetrahydrofolate + GAR -> H+ + Tetrahydrofolate + N-Formyl-GAR  (cytosol)

35. 5'-Phosphoribosylformylglycinamide:L-glutamine amido-ligase (rxn03084), EC 6.3.5.3
   H2O + ATP + L-Glutamine + N-Formyl-GAR -> ADP + Phosphate + L-Glutamate + H+ + 5'-Phosphoribosylformylglycinamidine  (cytosol)

36. 2-(Formamido)-N1-(5-phosphoribosyl)acetamidine cyclo-ligase (rxn02937), EC 6.3.3.1
   ATP + 5'-Phosphoribosylformylglycinamidine <-> ADP + Phosphate + H+ + AIR  (cytosol)

37. dGTP triphosphohydrolase (rxn01352), EC 3.1.5.1
   H+ + Deoxyguanosine + Triphosphate -> H2O + dGTP  (cytosol)

38. 2'-Deoxyguanosine 5'-triphosphate pyrophosphohydrolase (rxn01351), EC 3.6.1.19
   H2O + dGTP -> PPi + dGMP  (cytosol)

39. XTP pyrophosphohydrolase (rxn01962), EC 3.6.1.19
   H2O + XTP -> PPi + XMP  (cytosol)

40. 2'-Deoxyinosine-5'-triphosphate pyrophosphohydrolase (rxn02518), EC 3.6.1.19
   H2O + dITP -> PPi + dIMP  (cytosol)

41. 1-(5'-Phosphoribosyl)-5-amino-4-imidazolecarboxamide:pyrophosphate (rxn03039), EC 2.4.2.7
   PRPP + 5-Amino-4-imidazolecarboxyamide -> PPi + AICAR  (cytosol)

42. 1-(5-Phosphoribosyl)-5-amino-4-carboxyimidazole:L-aspartate ligase (rxn03147), EC 6.3.2.6
   ATP + L-Aspartate + 5'-Phosphoribosyl-4-carboxy-5-aminoimidazole -> ADP + Phosphate + 2 H+ + SAICAR  (cytosol)

43. 5-carboxyamino-1-(5-phospho-D-ribosyl)imidazole carboxymutase (rxn05115), EC 5.4.99.18
   5'-Phosphoribosyl-4-carboxy-5-aminoimidazole -> H+ + 5-phosphoribosyl-5-carboxyaminoimidazole  (cytosol)

44. Ribonucleotide reductase: GDP (rxn05233), EC 1.17.4.1
   GDP + trdrd -> H2O + dGDP + trdox  (cytosol)

45. dATP:pyruvate O2-phosphotransferase (rxn01354), EC 2.7.1.40
   Phosphoenolpyruvate + dGDP -> Pyruvate + dGTP  (cytosol)

46. Ribonucleotide reductase: GTP (rxn05234), EC 1.17.4.2
   GTP + trdrd -> H2O + dGTP + trdox  (cytosol)

47. ADP:ATP adenylyltransferase (rxn00096), EC 2.7.7.53
   Phosphate + H+ + AppppA -> ATP + ADP  (cytosol)

48. ATP:adenylylsulfate 3'-phosphotransferase (rxn00361), EC 2.7.1.25
   ATP + APS -> ADP + 3-phosphoadenylylsulfate  (cytosol)

49. ATP:sulfate adenylyltransferase (rxn00379), EC 2.7.7.4
   ATP + Sulfate + H+ -> PPi + APS  (cytosol)

50. APS:ATP adenylyltransferase (rxn01184), EC 2.7.7.53
   ATP + APS -> Sulfate + H+ + AppppA  (cytosol)